MapMan bin: Protein modification > phosphorylation > CAMK protein kinase superfamily > protein kinase (PEPRK)
Species: Zea mays
Database: MapMan bin assignment (MapMan store resource 537)
Identifier: 18.4.5.6
Parent bin: Protein modification > phosphorylation > CAMK protein kinase superfamily

Genes assigned to this bin (2):
- LOC100217077 (uncharacterized LOC100217077)
- LOC542521 (calcium dependent protein kinase14)
